Organism: Gallus gallus

Inferred computationally, by protein orthology, from the curated human pathway; names of forms and residue numbers follow that pathway's proteins.

Steps:

Reaction 1: Loss of C-Nap-1 from centrosomes
Inputs: centrosome
Outputs: CEP250 + cNAP-1 depleted centrosome
Takes place in: cytosol
Where:
  centrosome = complex of YWHAE, DCTN1-2, PCNT, PRKAR2B, HSP90AA1, PAFAH1B1, TUBB4B(1-445), DYNC1I2, NEK2, DCTN3, CEP192, CEP164, FGFR1OP (CEP43), CDK5RAP2, NEDD1, Ghost homologue of CNTRL, CEP250, ODF2, NDE1, DCTN2, FOPNL, CSNK1E, Ghost homologue of PRKACA, CEP290, Ghost homologue of TUBB, PLK4, CEP41, CCP110, CEP78, CEP135, CLASP1, CEP57, ACTR1A, Ghost homologue of CEP72, CDK1, CEP63, CETN2, CENPJ, TUBA1A, DYNC1H1, ALMS1, Ghost homologue of NINL, CSNK1D, PCM1, CEP131, DYL2, Ghost homologue of MAPRE1, Ghost homologue of PPP2R1A, YWHAG, CKAP5, CEP76, SDCCAG8, TUBG1, SFI1, HAUS complex, PLK1, AKAP9, LOC420480, TUBB4B(1-444), TUBA4A (TUB4A), CEP152, CEP70
  HAUS complex = complex of HAUS2, Ghost homologue of HAUS7, Ghost homologue of HAUS4, HAUS1, Ghost homologue of HAUS5, HAUS8, HAUS6, HAUS3
  cNAP-1 depleted centrosome = complex of YWHAE, DCTN1-2, PCNT, PRKAR2B, HSP90AA1, PAFAH1B1, TUBB4B(1-445), DYNC1I2, NEK2, DCTN3, CEP192, CEP164, FGFR1OP (CEP43), CDK5RAP2, NEDD1, Ghost homologue of CNTRL, ODF2, NDE1, DCTN2, FOPNL, CSNK1E, Ghost homologue of PRKACA, CEP290, Ghost homologue of TUBB, PLK4, CEP41, CCP110, CEP78, CEP135, CLASP1, CEP57, ACTR1A, Ghost homologue of CEP72, CDK1, CEP63, CETN2, CENPJ, TUBA1A, DYNC1H1, ALMS1, Ghost homologue of NINL, CSNK1D, PCM1, CEP131, DYL2, Ghost homologue of MAPRE1, Ghost homologue of PPP2R1A, YWHAG, CKAP5, CEP76, SDCCAG8, TUBG1, SFI1, HAUS complex, PLK1, AKAP9, LOC420480, TUBB4B(1-444), TUBA4A (TUB4A), CEP152, CEP70
References, PMID: 11076968, 12140259, 9647649

Members (sub-pathways included) (58): ACTR1A, AKAP9, ALMS1, CCP110, CDK1, CDK5RAP2, CENPJ, CEP131, CEP135, CEP152, CEP164, CEP192, CEP250, CEP290, CEP41, CEP43, CEP57, CEP63, CEP70, CEP76, CEP78, CETN2, CKAP5, CLASP1, CSNK1D, CSNK1E, DCTN1, DCTN2, DCTN3, DYL2, DYNC1H1, DYNC1I2, FOPNL, HAUS1, HAUS2, HAUS3, HAUS6, HAUS8, HSP90AA1, LOC420480, NDE1, NEDD1, NEK2, ODF2, PAFAH1B1, PCM1, PCNT, PLK1, PLK4, PRKAR2B, SDCCAG8, SFI1, TUB4A, TUBA1A, TUBB4B, TUBG1, YWHAE, YWHAG

Pathway: Loss of proteins required for interphase microtubule organization from the centrosome
Reactome R-GGA-380284

Parent pathway: Centrosome maturation
Contains the pathways:
- Loss of Nlp from mitotic centrosomes

References, PMID: 11076968, 12140259, 12852856